Ubiquinone and other terpenoid-quinone biosynthesis - Cucurbita moschata (crookneck pumpkin)
KEGG pathway cmos00130
Organism: Cucurbita moschata (crookneck pumpkin) (Eukaryotes > Plants > Eudicots > Cucumber family)
Derived from the reference map by orthology, which does not show that the pathway is active here.
Class: Metabolism > Metabolism of cofactors and vitamins

Ubiquinone (UQ), also called coenzyme Q, and plastoquinone (PQ) are electron carriers in oxidative phosphorylation and photosynthesis, respectively. The quinoid nucleus of ubiquinone is derived from the shikimate pathway; 4-hydroxybenzoate is directly formed from chorismate in bacteria, while it can be formed from either chorismate or tyrosine in yeast. The following biosynthesis of terpenoid moiety involves reactions of prenylation, decarboxylation, and three hydroxylations alternating with three methylations. The order of these reactions are somewhat different between bacteria and yeast. Phylloquinone (vitamin K1), menaquinone (vitamin K2), and tocopherol (vitamin E) are fat-soluble vitamins. Phylloquinone is a compound present in all photosynthetic plants serving as a cofactor for photosystem I-mediated electron transport. Menaquinone is an obligatory component of the electron-transfer pathway in bacteria.

## Tocopherol/tocotorienol biosynthesis, homogentisate + phytyl/geranylgeranyl-PP => tocopherol/tocotorienol (module M00112, complete in this genome)
(1) Phytyl diphosphate + Homogentisate => 2-Methyl-6-phytylquinol. Phytyl diphosphate + Homogentisate <=> 2-Methyl-6-phytylquinol + Diphosphate + CO2 (R07500, EC 2.5.1.115). Catalysed by homogentisate phytyltransferase / homogentisate geranylgeranyltransferase: 111436184, 111444351.
(2) 2-Methyl-6-phytylquinol => 2,3-Dimethyl-5-phytylquinol. 2-Methyl-6-phytylquinol + S-Adenosyl-L-methionine <=> 2,3-Dimethyl-5-phytylquinol + S-Adenosyl-L-homocysteine (R07501, EC 2.1.1.295). Catalysed by MPBQ/MSBQ methyltransferase: 111463939, 111437409.
(3) 2,3-Dimethyl-5-phytylquinol <=> gamma-Tocopherol (R07502, EC 5.5.1.24). Catalysed by tocopherol cyclase: 111454510.
(4) gamma-Tocopherol => alpha-Tocopherol. S-Adenosyl-L-methionine + gamma-Tocopherol <=> S-Adenosyl-L-homocysteine + alpha-Tocopherol (R07236, EC 2.1.1.95). Catalysed by tocopherol O-methyltransferase: 111449074.
(5) From the product of step 1: 2-Methyl-6-phytylquinol <=> delta-Tocopherol (R07503, EC 5.5.1.24). Catalysed by tocopherol cyclase: 111454510.
(6) delta-Tocopherol => beta-Tocopherol. delta-Tocopherol + S-Adenosyl-L-methionine <=> beta-Tocopherol + S-Adenosyl-L-homocysteine (R07504, EC 2.1.1.95). Catalysed by tocopherol O-methyltransferase: 111449074.
(7) From the substrate of step 1: Geranylgeranyl diphosphate + Homogentisate => 6-Geranylgeranyl-2-methylbenzene-1,4-diol. Geranylgeranyl diphosphate + Homogentisate <=> Diphosphate + 6-Geranylgeranyl-2-methylbenzene-1,4-diol + CO2 (R10708, EC 2.5.1.116). Catalysed by homogentisate phytyltransferase / homogentisate geranylgeranyltransferase: 111436184, 111444351.
(8) 6-Geranylgeranyl-2-methylbenzene-1,4-diol => 6-Geranylgeranyl-2,3-dimethylbenzene-1,4-diol. S-Adenosyl-L-methionine + 6-Geranylgeranyl-2-methylbenzene-1,4-diol <=> S-Adenosyl-L-homocysteine + 6-Geranylgeranyl-2,3-dimethylbenzene-1,4-diol (R10710, EC 2.1.1.295). Catalysed by MPBQ/MSBQ methyltransferase: 111463939, 111437409.
(9) 6-Geranylgeranyl-2,3-dimethylbenzene-1,4-diol => gamma-Tocotrienol. gamma-Tocotrienol <=> 6-Geranylgeranyl-2,3-dimethylbenzene-1,4-diol (R10624, EC 5.5.1.24). Catalysed by tocopherol cyclase: 111454510.
(10) gamma-Tocotrienol => alpha-Tocotrienol. S-Adenosyl-L-methionine + gamma-Tocotrienol <=> S-Adenosyl-L-homocysteine + alpha-Tocotrienol (R10491, EC 2.1.1.95). Catalysed by tocopherol O-methyltransferase: 111449074.
(11) From the product of step 7: 6-Geranylgeranyl-2-methylbenzene-1,4-diol => delta-Tocotrienol. delta-Tocotrienol <=> 6-Geranylgeranyl-2-methylbenzene-1,4-diol (R10623, EC 5.5.1.24). Catalysed by tocopherol cyclase: 111454510.
(12) delta-Tocotrienol => beta-Tocotrienol. S-Adenosyl-L-methionine + delta-Tocotrienol <=> S-Adenosyl-L-homocysteine + beta-Tocotrienol (R10492, EC 2.1.1.95). Catalysed by tocopherol O-methyltransferase: 111449074.

## Phylloquinone biosynthesis, chorismate (+ phytyl-PP) => phylloquinol (module M00932, complete in this genome)
(1) Chorismate <=> Isochorismate (R01717, EC 5.4.4.2). Catalysed by menaquinone-specific isochorismate synthase: 111438650; isochorismate synthase / 2-succinyl-5-enolpyruvyl-6-hydroxy-3-cyclohexene-1-carboxylate synthase / 2-succinyl-6-hydroxy-2,4-cyclohexadiene-1-carboxylate synthase / o-succinylbenzoate synthase: 111458428.
(2) Isochorismate => 2-Succinyl-5-enolpyruvyl-6-hydroxy-3-cyclohexene-1-carboxylate. Isochorismate + 2-Oxoglutarate <=> 2-Succinyl-5-enolpyruvyl-6-hydroxy-3-cyclohexene-1-carboxylate + CO2 (R08165, EC 2.2.1.9). Catalysed by isochorismate synthase / 2-succinyl-5-enolpyruvyl-6-hydroxy-3-cyclohexene-1-carboxylate synthase / 2-succinyl-6-hydroxy-2,4-cyclohexadiene-1-carboxylate synthase / o-succinylbenzoate synthase: 111458428.
(3) 2-Succinyl-5-enolpyruvyl-6-hydroxy-3-cyclohexene-1-carboxylate => (1R,6R)-6-Hydroxy-2-succinylcyclohexa-2,4-diene-1-carboxylate. 2-Succinyl-5-enolpyruvyl-6-hydroxy-3-cyclohexene-1-carboxylate <=> (1R,6R)-6-Hydroxy-2-succinylcyclohexa-2,4-diene-1-carboxylate + Pyruvate (R08166, EC 4.2.99.20). Catalysed by isochorismate synthase / 2-succinyl-5-enolpyruvyl-6-hydroxy-3-cyclohexene-1-carboxylate synthase / 2-succinyl-6-hydroxy-2,4-cyclohexadiene-1-carboxylate synthase / o-succinylbenzoate synthase: 111458428.
(4) (1R,6R)-6-Hydroxy-2-succinylcyclohexa-2,4-diene-1-carboxylate => 2-Succinylbenzoate. 2-Succinylbenzoate + H2O <=> (1R,6R)-6-Hydroxy-2-succinylcyclohexa-2,4-diene-1-carboxylate (R04031, EC 4.2.1.113). Catalysed by isochorismate synthase / 2-succinyl-5-enolpyruvyl-6-hydroxy-3-cyclohexene-1-carboxylate synthase / 2-succinyl-6-hydroxy-2,4-cyclohexadiene-1-carboxylate synthase / o-succinylbenzoate synthase: 111458428.
(5) 2-Succinylbenzoate => 2-Succinylbenzoyl-CoA. ATP + 2-Succinylbenzoate + CoA <=> AMP + Diphosphate + 2-Succinylbenzoyl-CoA (R04030, EC 6.2.1.26). Catalysed by o-succinylbenzoate---CoA ligase: 111433227.
(6) 2-Succinylbenzoyl-CoA <=> 1,4-Dihydroxy-2-naphthoyl-CoA. 2-Succinylbenzoyl-CoA <=> 1,4-Dihydroxy-2-naphthoyl-CoA + H2O (R07263, EC 4.1.3.36). Catalysed by naphthoate synthase: 111458649.
(7) 1,4-Dihydroxy-2-naphthoyl-CoA => 1,4-Dihydroxy-2-naphthoate. 1,4-Dihydroxy-2-naphthoyl-CoA + H2O <=> 1,4-Dihydroxy-2-naphthoate + CoA (R07262, EC 3.1.2.28). Catalysed by 1,4-dihydroxy-2-naphthoyl-CoA hydrolase: 111457608, 111457609, 111457607.
(8) 1,4-Dihydroxy-2-naphthoate => 2-Carboxy-1,4-naphthoquinone. Reaction R12254. No gene is listed for this step.
(9) 2-Carboxy-1,4-naphthoquinone + Phytyl diphosphate => 2-Phytyl-1,4-naphthoquinone. Phytyl diphosphate + 2-Carboxy-1,4-naphthoquinone <=> 2-Phytyl-1,4-naphthoquinone + Diphosphate + CO2 (R12255, EC 2.5.1.130). Catalysed by 2-carboxy-1,4-naphthoquinone phytyltransferase: 111434556.
(10) 2-Phytyl-1,4-naphthoquinone => Demethylphylloquinol. 2-Phytyl-1,4-naphthoquinone + NADPH + H+ <=> Demethylphylloquinol + NADP+ (R11061, EC 1.6.5.12). Catalysed by demethylphylloquinone reductase: 111432564.
(11) Demethylphylloquinol => Phylloquinol. Demethylphylloquinol + S-Adenosyl-L-methionine <=> Phylloquinol + S-Adenosyl-L-homocysteine (R04994, EC 2.1.1.329). Catalysed by demethylphylloquinol methyltransferase: 111454302, 111462490.

## Plastoquinone biosynthesis, homogentisate + solanesyl-PP => plastoquinol (module M00933, complete in this genome)
(1) Homogentisate + all-trans-Nonaprenyl diphosphate => 2-Methyl-6-solanyl-1,4-benzoquinol. Homogentisate + all-trans-Nonaprenyl diphosphate <=> 2-Methyl-6-solanyl-1,4-benzoquinol + Diphosphate + CO2 (R08782, EC 2.5.1.117). Catalysed by homogentisate solanesyltransferase: 111442432, 111450149, 111442127, 111450175.
(2) 2-Methyl-6-solanyl-1,4-benzoquinol => Plastoquinol-9. S-Adenosyl-L-methionine + 2-Methyl-6-solanyl-1,4-benzoquinol <=> S-Adenosyl-L-homocysteine + Plastoquinol-9 (R10709, EC 2.1.1.295). Catalysed by MPBQ/MSBQ methyltransferase: 111463939, 111437409.

## Ubiquinone biosynthesis, eukaryotes, 4-hydroxybenzoate + polyprenyl-PP => ubiquinone (module M00128, partly present)
(1) 4-Hydroxybenzoate + all-trans-Polyprenyl diphosphate => 4-Hydroxy-3-polyprenylbenzoate. all-trans-Polyprenyl diphosphate + 4-Hydroxybenzoate <=> 4-Hydroxy-3-polyprenylbenzoate + Diphosphate (R05000, EC 2.5.1.39). Catalysed by 4-hydroxybenzoate polyprenyltransferase: 111442456.
(2) 4-Hydroxy-3-polyprenylbenzoate => 3,4-Dihydroxy-5-polyprenylbenzoate. 4-Hydroxy-3-polyprenylbenzoate + 2 Reduced [2Fe-2S] ferredoxin + Oxygen + 2 H+ <=> 3,4-Dihydroxy-5-polyprenylbenzoate + 2 Oxidized [2Fe-2S] ferredoxin + H2O (R08770, EC 1.14.15.45). Catalysed by 4-hydroxy-3-polyprenylbenzoate 5-hydroxylase / 2-methoxy-6-polyprenylphenol 4-hydroxylase: 111437650.
(3) 3,4-Dihydroxy-5-polyprenylbenzoate => 3-Methoxy-4-hydroxy-5-polyprenylbenzoate. 3,4-Dihydroxy-5-polyprenylbenzoate + S-Adenosyl-L-methionine <=> 3-Methoxy-4-hydroxy-5-polyprenylbenzoate + S-Adenosyl-L-homocysteine (R08771, EC 2.1.1.114). Catalysed by polyprenyldihydroxybenzoate methyltransferase / 3-demethylubiquinol 3-O-methyltransferase: 111450999.
(4) 3-Methoxy-4-hydroxy-5-polyprenylbenzoate => 2-Polyprenyl-6-methoxyphenol. Reaction R08772. No gene is listed for this step.
(5) 2-Polyprenyl-6-methoxyphenol => 2-Methoxy-6-all-trans-polyprenyl-1,4-benzoquinol. 2-Polyprenyl-6-methoxyphenol + 2 Reduced [2Fe-2S] ferredoxin + Oxygen + 2 H+ <=> 2-Methoxy-6-all-trans-polyprenyl-1,4-benzoquinol + 2 Oxidized [2Fe-2S] ferredoxin + H2O (R13426, EC 1.14.15.46). Catalysed by 4-hydroxy-3-polyprenylbenzoate 5-hydroxylase / 2-methoxy-6-polyprenylphenol 4-hydroxylase: 111437650.
(6) 2-Methoxy-6-all-trans-polyprenyl-1,4-benzoquinol => 5-Methoxy-2-methyl-3-(all-trans-polyprenyl)benzene-1,4-diol. S-Adenosyl-L-methionine + 2-Methoxy-6-all-trans-polyprenyl-1,4-benzoquinol <=> S-Adenosyl-L-homocysteine + 5-Methoxy-2-methyl-3-(all-trans-polyprenyl)benzene-1,4-diol (R09737, EC 2.1.1.201). Catalysed by 2-methoxy-6-polyprenyl-1,4-benzoquinol methylase: 111434559, 111464951.
(7) 5-Methoxy-2-methyl-3-(all-trans-polyprenyl)benzene-1,4-diol <=> 2-Polyprenyl-3-methyl-6-methoxy-1,4-benzoquinone. Reaction R13456. No gene is listed for this step.
(8) 2-Polyprenyl-3-methyl-6-methoxy-1,4-benzoquinone => 2-Polyprenyl-3-methyl-5-hydroxy-6-methoxy-1,4-benzoquinone. Reaction R13408. No gene is listed for this step.
(9) 2-Polyprenyl-3-methyl-5-hydroxy-6-methoxy-1,4-benzoquinone <=> Ubiquinone. 2-Polyprenyl-3-methyl-5-hydroxy-6-methoxy-1,4-benzoquinone + S-Adenosyl-L-methionine <=> Ubiquinone + S-Adenosyl-L-homocysteine (R08781, EC 2.1.1.64). Catalysed by polyprenyldihydroxybenzoate methyltransferase / 3-demethylubiquinol 3-O-methyltransferase: 111450999.

## Further reactions
  Phylloquinone => Phylloquinol. Phylloquinone + NADH + H+ <=> Phylloquinol + NAD+ (R03816, EC 1.6.5.2). Catalysed by NAD(P)H dehydrogenase (quinone): 111451763, 111451638, 111453179, 111438487, 111433750, 111447224, 111453371.
  Menaquinone => Menaquinol. Menaquinone + H+ + NADH <=> Menaquinol + NAD+ (R02964, EC 1.6.5.2). Catalysed by NAD(P)H dehydrogenase (quinone): 111451763, 111451638, 111453179, 111438487, 111433750, 111447224, 111453371.
  L-Tyrosine => 3-(4-Hydroxyphenyl)pyruvate. L-Tyrosine + 2-Oxoglutarate <=> 3-(4-Hydroxyphenyl)pyruvate + L-Glutamate (R00734, EC 2.6.1.5). Catalysed by tyrosine aminotransferase: 111451743, 111451744, 111451745, 111451024, 111446697.
  3-(4-Hydroxyphenyl)pyruvate => Homogentisate. 3-(4-Hydroxyphenyl)pyruvate + Oxygen <=> Homogentisate + CO2 (R02521, EC 1.13.11.27). Catalysed by 4-hydroxyphenylpyruvate dioxygenase: 111446590, 111443388.
  3-(4-Hydroxyphenyl)pyruvate => (R)-3-(4-Hydroxyphenyl)lactate. (R)-3-(4-Hydroxyphenyl)lactate + NAD+ <=> 3-(4-Hydroxyphenyl)pyruvate + NADH + H+ (R03337, EC 1.1.1.237). Catalysed by hydroxyphenylpyruvate reductase: 111456204.
  4-Coumarate => p-Coumaroyl-CoA. ATP + 4-Coumarate + CoA <=> AMP + Diphosphate + p-Coumaroyl-CoA (R01616, EC 6.2.1.12). Catalysed by 4-coumarate--CoA ligase: 111455820, 111449548, 111451685, 111452734, 111436262, 111441212, 111442288, 111429639, 111441628, 111452267, 111464107, 111460853, 111460855, 111431280, 111457035.
  3-(4-Hydroxyphenyl)pyruvate => (R)-3-(4-Hydroxyphenyl)lactate. (R)-3-(4-Hydroxyphenyl)lactate + NADP+ <=> 3-(4-Hydroxyphenyl)pyruvate + NADPH + H+ (R03339, EC 1.1.1.237). Catalysed by hydroxyphenylpyruvate reductase: 111456204.
  2-Hexaprenyl-3-methyl-5-hydroxy-6-methoxy-1,4-benzoquinone => Ubiquinone. 2-Hexaprenyl-3-methyl-5-hydroxy-6-methoxy-1,4-benzoquinone + S-Adenosyl-L-methionine <=> Ubiquinone-6 + S-Adenosyl-L-homocysteine (R02175, EC 2.1.1.64). Catalysed by polyprenyldihydroxybenzoate methyltransferase / 3-demethylubiquinol 3-O-methyltransferase: 111450999.
  trans-Cinnamate => 4-Coumarate. trans-Cinnamate + [Reduced NADPH---hemoprotein reductase] + Oxygen <=> 4-Coumarate + [Oxidized NADPH---hemoprotein reductase] + H2O (R02253, EC 1.14.14.91). Catalysed by trans-cinnamate 4-monooxygenase: 111451474, 111452469, 111436256, 111448702.
  S-Adenosyl-L-methionine + 3-Demethylubiquinone-9 <=> S-Adenosyl-L-homocysteine + Ubiquinone-9 (R07235, EC 2.1.1.64). Catalysed by polyprenyldihydroxybenzoate methyltransferase / 3-demethylubiquinol 3-O-methyltransferase: 111450999.
  2-Polyprenyl-6-methoxyphenol + Oxygen <=> 2-Polyprenyl-6-methoxy-1,4-benzoquinone + H2O (R08773, EC 1.14.13.-). Catalysed by 4-hydroxy-3-polyprenylbenzoate 5-hydroxylase / 2-methoxy-6-polyprenylphenol 4-hydroxylase: 111437650.
  2-Polyprenyl-6-methoxy-1,4-benzoquinone + S-Adenosyl-L-methionine <=> 2-Polyprenyl-3-methyl-6-methoxy-1,4-benzoquinone + S-Adenosyl-L-homocysteine (R08774). Catalysed by 2-methoxy-6-polyprenyl-1,4-benzoquinol methylase: 111434559, 111464951.

## Compounds on the reference map, across all species
L-Tyrosine; 4-Hydroxybenzoate; p-Coumaroyl-CoA; Chorismate; Geranyl diphosphate; Geranylgeranyl diphosphate; Ubiquinol; trans-Cinnamate; Homogentisate; 4-Coumarate; Menaquinone; Isochorismate; 3-(4-Hydroxyphenyl)pyruvate; Phylloquinone; alpha-Tocopherol; gamma-Tocopherol; 2-Succinylbenzoate; 4-Hydroxybenzoyl-CoA; 2-Succinylbenzoyl-CoA; Phylloquinol; 1,4-Dihydroxy-2-naphthoate; (R)-3-(4-Hydroxyphenyl)lactate; 4-(beta-D-Glucosyloxy)benzoate; all-trans-Nonaprenyl diphosphate; Phytyl diphosphate; 2-Polyprenylphenol; (1R,6R)-6-Hydroxy-2-succinylcyclohexa-2,4-diene-1-carboxylate; Menaquinol; all-trans-Polyprenyl diphosphate; 4-Hydroxy-3-polyprenylbenzoate; Vitamin K1 epoxide; Spirodilactone; Geranylhydroquinone; 2-Phytyl-1,4-naphthoquinone; delta-Tocopherol; beta-Tocopherol; alpha-Tocotrienol; beta-Tocotrienol; gamma-Tocotrienol; delta-Tocotrienol; 1,4-Dihydroxy-2-naphthoyl-CoA; 2-Methyl-6-phytylquinol; 2,3-Dimethyl-5-phytylquinol; 2-Succinyl-5-enolpyruvyl-6-hydroxy-3-cyclohexene-1-carboxylate; Plastoquinol-9; Futalosine; Dehypoxanthine futalosine; Cyclic dehypoxanthine futalosine; 1,4-Dihydroxy-6-naphthoate; Shikonin; 2-Polyprenyl-6-hydroxyphenol; 2-Polyprenyl-6-methoxyphenol; 3,4-Dihydroxy-5-polyprenylbenzoate; 3-Methoxy-4-hydroxy-5-polyprenylbenzoate; 2-Methyl-6-solanyl-1,4-benzoquinol; Geranyl-hydroxybenzoate; 3''-Hydroxy-geranylhydroquinone; Deoxyshikonin; Dihydroechinofuran; Dihydroshikonofuran; Demethylmenaquinol; 2-Methoxy-6-all-trans-polyprenyl-1,4-benzoquinol; 5-Methoxy-2-methyl-3-(all-trans-polyprenyl)benzene-1,4-diol; 2,3-Epoxymenaquinone; 6-Geranylgeranyl-2-methylbenzene-1,4-diol; 6-Geranylgeranyl-2,3-dimethylbenzene-1,4-diol; 3-[(1-Carboxyvinyl)oxy]benzoate; 6-Amino-6-deoxyfutalosine; Demethylphylloquinol; 3-Demethylubiquinol; 2-Carboxy-1,4-naphthoquinone

## Modules complete in this genome
  Tocopherol/tocotorienol biosynthesis, homogentisate + phytyl/geranylgeranyl-PP => tocopherol/tocotorienol (M00112)
  Phylloquinone biosynthesis, chorismate (+ phytyl-PP) => phylloquinol (M00932)
  Plastoquinone biosynthesis, homogentisate + solanesyl-PP => plastoquinol (M00933)

## Related pathways
  Oxidative phosphorylation; Phenylalanine, tyrosine and tryptophan biosynthesis; Terpenoid backbone biosynthesis; Phenylpropanoid biosynthesis
